EMBL GEMs Alkalitalea saponilacus SC BZ SP2: Glycolysis / Gluconeogenesis
Organism: Alkalitalea saponilacus SC BZ SP2
20 reactions and 22 genes.
The model file names no subsystems; reactions are grouped by the subsystem or pathway that their identifiers have in BiGG, VMH, KEGG or MetaCyc, so a group may be only a fragment of its pathway.

1. Alcohol dehydrogenase (ethanol, NADP) (ALCD2y), EC 1.1.1.1, 1.1.1.184, 1.1.1.2
   Ethanol + Nicotinamide adenine dinucleotide phosphate <-> Acetaldehyde + H+ + Nicotinamide adenine dinucleotide phosphate - reduced  (cytosol)
   Genes: WP_079555959.1

2. Enolase (ENO), EC 4.2.1.11
   D-Glycerate 2-phosphate <-> H2O + Phosphoenolpyruvate  (cytosol)
   Genes: WP_079558304.1

3. Pyruvate kinase (PYK), EC 2.7.1.40
   ADP + H+ + Phosphoenolpyruvate -> ATP + Pyruvate  (cytosol)
   Genes: WP_079556387.1 or WP_079557962.1

4. L-lactate dehydrogenase (LDH_L), EC 1.1.1.27
   L-Lactate + Nicotinamide adenine dinucleotide <-> H+ + Nicotinamide adenine dinucleotide - reduced + Pyruvate  (cytosol)

5. Glycine-cleavage complex (GCCc), EC 1.8.1.4
   Nicotinamide adenine dinucleotide + Dihydrolipolprotein -> H+ + Nicotinamide adenine dinucleotide - reduced + Lipoylprotein  (cytosol)
   Genes: WP_079557162.1

6. Phosphoglycerate mutase (PGM), EC 5.4.2.12
   D-Glycerate 2-phosphate <-> 3-Phospho-D-glycerate  (cytosol)
   Genes: WP_079556174.1 or WP_079556316.1 or WP_079556815.1

7. Phosphoglycerate kinase (PGK), EC 2.7.2.3
   3-Phospho-D-glycerate + ATP <-> 3-Phospho-D-glyceroyl phosphate + ADP  (cytosol)
   Genes: WP_079557420.1

8. Glyceraldehyde-3-phosphate dehydrogenase (GAPD), EC 1.2.1.59
   Glyceraldehyde 3-phosphate + Nicotinamide adenine dinucleotide + Phosphate <-> 3-Phospho-D-glyceroyl phosphate + H+ + Nicotinamide adenine dinucleotide - reduced  (cytosol)
   Genes: WP_079557678.1

9. Fructose-bisphosphate aldolase (FBA), EC 4.1.2.13
   D-Fructose 1,6-bisphosphate <-> Dihydroxyacetone phosphate + Glyceraldehyde 3-phosphate  (cytosol)
   Genes: WP_079556522.1

10. Triose-phosphate isomerase (TPI), EC 5.3.1.1
   Dihydroxyacetone phosphate <-> Glyceraldehyde 3-phosphate  (cytosol)
   Genes: WP_079557420.1 or WP_079557872.1

11. Glucose-6-phosphate phosphatase (G6PP), EC 3.1.3.9
   D-Glucose 6-phosphate + H2O -> D-Glucose + Phosphate  (cytosol)
   Genes: WP_079558926.1

12. Hexokinase (D-glucose:ATP) (HEX1), EC 2.7.1.2
   ATP + D-Glucose -> ADP + D-Glucose 6-phosphate + H+  (cytosol)
   Genes: WP_079556629.1

13. Glucose-6-phosphate isomerase (PGI), EC 5.3.1.9
   D-Glucose 6-phosphate <-> D-Fructose 6-phosphate  (cytosol)
   Genes: WP_079555846.1

14. Phosphofructokinase (PFK), EC 2.7.1.11
   ATP + D-Fructose 6-phosphate -> ADP + D-Fructose 1,6-bisphosphate + H+  (cytosol)
   Genes: WP_079557120.1

15. Phosphofructokinase (ppi-dependent (PFK_ppi), EC 2.7.1.90
   D-Fructose 6-phosphate + Diphosphate -> D-Fructose 1,6-bisphosphate + H+ + Phosphate  (cytosol)
   Genes: WP_079557918.1

16. 1,4-alpha-glucan branching enzyme (glycogen -> bglycogen) (GLBRAN2), EC 2.4.1.18
   Glycogen -> Branching glycogen  (cytosol)

17. Glycogen debranching enzyme (bglycogen -> glycogen) (GLDBRAN2), EC 2.4.1.18
   Branching glycogen -> Glycogen  (cytosol)
   Genes: WP_079557299.1

18. Glycogen phosphorylase (GLCP)
   Glycogen + Phosphate -> D-Glucose 1-phosphate  (cytosol)
   Genes: WP_079557437.1 or WP_079557440.1

19. Glucose-1-phosphate adenylyltransferase (GLGC), EC 2.7.7.27
   ATP + D-Glucose 1-phosphate + H+ -> ADPglucose + Diphosphate  (cytosol)

20. Glycogen synthase (ADPGlc) (GLCS1), EC 2.4.1.21
   ADPglucose -> ADP + Glycogen + H+  (cytosol)
   Genes: WP_079557373.1 or WP_079558221.1